MapMan bin: Chromatin organisation > nucleosome remodeling > other chromatin remodeling activities > SSO1653-like group > chromatin remodeling factor (ERCC6)
Species: Aquilegia oxysepala
Database: MapMan bin assignment (PLAZA 5.0)
Identifier: 12.4.8.2.3
Parent bin: Chromatin organisation > nucleosome remodeling > other chromatin remodeling activities > SSO1653-like group

Genes assigned to this bin (3):
- Aqoxy2G03678
- Aqoxy1G02377
- Aqoxy6G00301
